# Biosynthesis of various plant secondary metabolites - Pandoraea sputorum
KEGG pathway pspu00999
Organism: Pandoraea sputorum (Prokaryotes > Bacteria > Betaproteobacteria > Pandoraea)
The steps and any description are KEGG's general ones. This genome's genes are matched to them by orthology.
Only part of this genome's gene assignments is listed here.
Class: Metabolism > Biosynthesis of other secondary metabolites

Reactions:
- L-Methionine => S-Adenosyl-L-methionine. Orthophosphate + Diphosphate + S-Adenosyl-L-methionine <=> ATP + L-Methionine + H2O (R00177, EC 2.5.1.6). Catalysed by S-adenosylmethionine synthetase: NA29_05365.
- cis-beta-D-Glucosyl-2-hydroxycinnamate => cis-2-Hydroxycinnamate. cis-beta-D-Glucosyl-2-hydroxycinnamate + H2O <=> cis-2-Hydroxycinnamate + D-Glucose (R04998, EC 3.2.1.21). Catalysed by beta-glucosidase: NA29_08075.
- 3-Dehydroshikimate => 3,5-Dehydroshikimate. 3-Dehydroshikimate + NADP+ <=> 3,5-Dehydroshikimate + NADPH + H+ (R12885, EC 1.1.1.25). Catalysed by shikimate dehydrogenase: NA29_01095.
